# Phenylalanine, tyrosine and tryptophan biosynthesis - Hartmannibacter diazotrophicus
KEGG pathway hdi00400
Organism: Hartmannibacter diazotrophicus (Prokaryotes > Bacteria > Alphaproteobacteria > Hartmannibacter)
Projected from a reference pathway through KEGG orthologs, so not all of it need apply to this organism.
Class: Metabolism > Amino acid metabolism

Shikimate pathway, phosphoenolpyruvate + erythrose-4P => chorismate (module M00022, complete in this genome)
1) Phosphoenolpyruvate + D-Erythrose 4-phosphate => 2-Dehydro-3-deoxy-D-arabino-heptonate 7-phosphate. Phosphoenolpyruvate + D-Erythrose 4-phosphate + H2O <=> 2-Dehydro-3-deoxy-D-arabino-heptonate 7-phosphate + Orthophosphate (R01826, EC 2.5.1.54). Catalysed by 3-deoxy-7-phosphoheptulonate synthase: aroH (HDIA_2833).
2) 2-Dehydro-3-deoxy-D-arabino-heptonate 7-phosphate => 3-Dehydroquinate. 2-Dehydro-3-deoxy-D-arabino-heptonate 7-phosphate <=> 3-Dehydroquinate + Orthophosphate (R03083, EC 4.2.3.4). Catalysed by 3-dehydroquinate synthase: aroB (HDIA_4319).
3) 3-Dehydroquinate <=> 3-Dehydroshikimate. 3-Dehydroquinate <=> 3-Dehydroshikimate + H2O (R03084, EC 4.2.1.10). Catalysed by 3-dehydroquinate dehydratase II: aroQ_1 (HDIA_2139), aroQ_2 (HDIA_4562).
4) 3-Dehydroshikimate <=> Shikimate. Shikimate + NADP+ <=> 3-Dehydroshikimate + NADPH + H+ (R02413, EC 1.1.1.25). Catalysed by shikimate dehydrogenase: aroE_2 (HDIA_4650).
5) Shikimate => Shikimate 3-phosphate. ATP + Shikimate <=> ADP + Shikimate 3-phosphate (R02412, EC 2.7.1.71). Catalysed by shikimate kinase: aroK (HDIA_4318).
6) Shikimate 3-phosphate <=> 5-O-(1-Carboxyvinyl)-3-phosphoshikimate. Phosphoenolpyruvate + Shikimate 3-phosphate <=> Orthophosphate + 5-O-(1-Carboxyvinyl)-3-phosphoshikimate (R03460, EC 2.5.1.19). Catalysed by 3-phosphoshikimate 1-carboxyvinyltransferase: aroA (HDIA_4583).
7) 5-O-(1-Carboxyvinyl)-3-phosphoshikimate => Chorismate. 5-O-(1-Carboxyvinyl)-3-phosphoshikimate <=> Chorismate + Orthophosphate (R01714, EC 4.2.3.5). Catalysed by chorismate synthase: aroC (HDIA_1200).

Tryptophan biosynthesis, chorismate => tryptophan (module M00023, complete in this genome)
1) Chorismate => Anthranilate. Chorismate + Ammonia <=> Anthranilate + Pyruvate + H2O (R00985, EC 4.1.3.27). Catalysed by anthranilate synthase: trpE (HDIA_1451). Alternatively: Chorismate + L-Glutamine <=> Anthranilate + Pyruvate + L-Glutamate (R00986, EC 4.1.3.27). Catalysed by anthranilate synthase: trpE.
2) Anthranilate <=> N-(5-Phospho-D-ribosyl)anthranilate. N-(5-Phospho-D-ribosyl)anthranilate + Diphosphate <=> Anthranilate + 5-Phospho-alpha-D-ribose 1-diphosphate (R01073, EC 2.4.2.18). Catalysed by anthranilate phosphoribosyltransferase: trpD (HDIA_1515).
3) N-(5-Phospho-D-ribosyl)anthranilate <=> 1-(2-Carboxyphenylamino)-1-deoxy-D-ribulose 5-phosphate (R03509, EC 5.3.1.24). Catalysed by phosphoribosylanthranilate isomerase: trpF (HDIA_0061).
4) 1-(2-Carboxyphenylamino)-1-deoxy-D-ribulose 5-phosphate <=> Indoleglycerol phosphate. 1-(2-Carboxyphenylamino)-1-deoxy-D-ribulose 5-phosphate <=> Indoleglycerol phosphate + CO2 + H2O (R03508, EC 4.1.1.48). Catalysed by indole-3-glycerol phosphate synthase: trpC (HDIA_1514).
5) Indoleglycerol phosphate <=> L-Tryptophan. L-Serine + Indoleglycerol phosphate <=> L-Tryptophan + D-Glyceraldehyde 3-phosphate + H2O (R02722, EC 4.2.1.20). Catalysed by tryptophan synthase alpha chain: trpA (HDIA_0064); tryptophan synthase beta chain: trpB (HDIA_0060).

Phenylalanine biosynthesis, chorismate => phenylpyruvate => phenylalanine (module M00024, partly present)
1) Chorismate <=> Prephenate (R01715, EC 5.4.99.5). Catalysed by chorismate mutase: tyrA (HDIA_4002).
2) Prephenate => Phenylpyruvate. Prephenate <=> Phenylpyruvate + H2O + CO2 (R01373, EC 4.2.1.51). Catalysed by prephenate dehydratase: pheA (HDIA_4812).
3) Phenylpyruvate <=> L-Phenylalanine. L-Phenylalanine + 2-Oxoglutarate <=> Phenylpyruvate + L-Glutamate (R00694, EC 2.6.1.1, 2.6.1.9). Catalysed by aspartate aminotransferase: HDIA_3464; histidinol-phosphate aminotransferase: hisC (HDIA_3259), hisC2 (HDIA_4357).

Further reactions
Prephenate <=> 3-(4-Hydroxyphenyl)pyruvate. Prephenate + NAD+ <=> 3-(4-Hydroxyphenyl)pyruvate + CO2 + NADH + H+ (R01728, EC 1.3.1.12). Catalysed by cyclohexadieny/prephenate dehydrogenase: tyrC (HDIA_4356).
3-(4-Hydroxyphenyl)pyruvate <=> L-Tyrosine. L-Tyrosine + 2-Oxoglutarate <=> 3-(4-Hydroxyphenyl)pyruvate + L-Glutamate (R00734, EC 2.6.1.1, 2.6.1.9). Catalysed by aspartate aminotransferase: HDIA_3464; histidinol-phosphate aminotransferase: hisC, hisC2.
L-Arogenate => L-Tyrosine. L-Arogenate + NAD+ <=> L-Tyrosine + CO2 + NADH + H+ (R00732, EC 1.3.1.43). Catalysed by cyclohexadieny/prephenate dehydrogenase: tyrC.
L-Arogenate => L-Phenylalanine. L-Arogenate <=> L-Phenylalanine + H2O + CO2 (R00691, EC 4.2.1.51). Catalysed by prephenate dehydratase: pheA.
3-Dehydroshikimate => 3,4-Dihydroxybenzoate. 3-Dehydroshikimate <=> 3,4-Dihydroxybenzoate + H2O (R01627, EC 4.2.1.118). Catalysed by 3-dehydroshikimate dehydratase: hpd (HDIA_3346).
Shikimate <=> 3-Dehydroshikimate. Shikimate + NAD+ <=> 3-Dehydroshikimate + NADH + H+ (R06847, EC 1.1.1.24). Catalysed by quinate/shikimate dehydrogenase (NAD+): aroE_1 (HDIA_2135).
Indoleglycerol phosphate <=> Indole. Indoleglycerol phosphate <=> Indole + D-Glyceraldehyde 3-phosphate (R02340, EC 4.2.1.20). Catalysed by tryptophan synthase alpha chain: trpA; tryptophan synthase beta chain: trpB.
Indole => L-Tryptophan. L-Serine + Indole <=> L-Tryptophan + H2O (R00674, EC 4.2.1.20). Catalysed by tryptophan synthase alpha chain: trpA; tryptophan synthase beta chain: trpB.
Quinate <=> 3-Dehydroquinate. Quinate + NAD+ <=> 3-Dehydroquinate + NADH + H+ (R01872, EC 1.1.1.24). Catalysed by quinate/shikimate dehydrogenase (NAD+): aroE_1.

Modules complete in this genome
Shikimate pathway, phosphoenolpyruvate + erythrose-4P => chorismate (M00022)
Tryptophan biosynthesis, chorismate => tryptophan (M00023)
